EMBL GEMs Mesoaciditoga lauensis cd 1655R DSM 25116: Pyrimidine metabolism
Organism: Mesoaciditoga lauensis cd 1655R DSM 25116
4 reactions and 4 genes.
The model file names no subsystems; reactions are grouped by the subsystem or pathway that their identifiers have in BiGG, VMH, KEGG or MetaCyc, so a group may be only a fragment of its pathway.

- Cytosine + Alpha-D-Ribose 1-phosphate => Cytidine + Phosphate in the cytosol. Pyrimidine-nucleoside phosphorylase (cytosine) (EC 2.4.2.2), encoded by WP_036224711.1.
- Cytidine + ITP => CMP + H+ + IDP in the cytosol. ITP:cytidine 5'-phosphotransferase (EC 2.7.1.48), encoded by WP_036223808.1.
- DUMP + H+ + 5,10-Methylenetetrahydrofolate + Nicotinamide adenine dinucleotide phosphate - reduced => DTMP + Nicotinamide adenine dinucleotide phosphate + 5,6,7,8-Tetrahydrofolate in the cytosol. Thymidylate synthase (FAD dependent) (EC 2.1.1.148), encoded by WP_036221258.1.
- ITP + Uridine => H+ + IDP + UMP in the cytosol. Uridine kinase (ITP:Uridine) (EC 2.7.1.48), encoded by WP_036222213.1 or WP_036223808.1.

Genes: WP_036223808.1, WP_036224711.1, WP_036221258.1, WP_036222213.1